Pathway: Motor proteins - Acipenser ruthenus (sterlet)
KEGG pathway arut04814
Organism: Acipenser ruthenus (sterlet) (Eukaryotes > Animals > Fishes > other Actinopterygii)
Projected from a reference pathway through KEGG orthologs, so not all of it need apply to this organism.
Class: Cellular Processes > Cell motility

## Genes
  117409548: dynactin subunit 1-like isoform X1 [K04648]
  117421393: dynactin subunit 1-like isoform X1 [K04648]
  117418240: actin, cytoplasmic 2 [K05692]
  117423427: actin, cytoplasmic type 5 [K05692]
  117424565: actin, cytoplasmic type 5 [K05692]
  actb1 (117431529): actin, cytoplasmic 1 [K05692]
  117404355: LOW QUALITY PROTEIN: troponin C, slow skeletal and cardiac muscles [K05865]
  117413908: troponin C, slow skeletal and cardiac muscles-like [K05865]
  117400950: tubulin alpha chain [K07374]
  117400951: tubulin alpha chain-like isoform X1 [K07374]
  117401080: tubulin alpha chain-like [K07374]
  117401081: tubulin alpha-1C chain-like [K07374]
  117401772: tubulin alpha chain, testis-specific [K07374]
  117402664: tubulin alpha-1A chain-like [K07374]
  117402673: tubulin alpha chain-like [K07374]
  117404226: tubulin alpha chain, testis-specific-like [K07374]
  117405916: tubulin alpha chain-like [K07374]
  117407556: tubulin alpha chain-like [K07374]
  117407588: tubulin alpha-1A chain-like [K07374]
  117408004: tubulin alpha-1A chain-like [K07374]
  117408357: tubulin alpha-1A chain-like isoform X1 [K07374]
  117409337: tubulin alpha-8 chain-like [K07374]
  117416255: tubulin alpha chain [K07374]
  117421146: tubulin alpha-8 chain-like [K07374]
  117421148: tubulin alpha-8 chain-like [K07374]
  117427935: tubulin alpha-8 chain-like isoform X1 [K07374]
  117962580: tubulin alpha-8 chain-like [K07374]
  117964479: tubulin alpha-8 chain-like isoform X1 [K07374]
  117966953: tubulin alpha chain-like [K07374]
  117966964: tubulin alpha-1C chain [K07374]
  117966966: tubulin alpha chain-like [K07374]
  117967084: tubulin alpha chain-like isoform X1 [K07374]
  117972677: tubulin alpha-8 chain-like [K07374]
  117394796: tubulin beta-2B chain-like [K07375]
  117396835: tubulin beta-4B chain [K07375]
  117399470: tubulin beta-5 chain-like isoform X1 [K07375]
  117399974: tubulin beta-2B chain [K07375]
  117409819: tubulin beta-4B chain-like [K07375]
  117422273: tubulin beta-4B chain [K07375]
  117423483: tubulin beta-6 chain [K07375]
  117424726: tubulin beta-3 chain [K07375]
  117425625: tubulin beta-3 chain [K07375]
  117431565: tubulin beta-6 chain [K07375]
  117433634: tubulin beta chain [K07375]
  117434128: tubulin beta chain [K07375]
  117435694: tubulin beta-5 chain [K07375]
  117966875: tubulin beta-4B chain-like isoform X1 [K07375]
  117399743: myosin-IIIa-like [K08834; EC 2.7.11.1]
  117404907: myosin-IIIb-like [K08834; EC 2.7.11.1]
  myo3b (117426263): myosin-IIIb-like isoform X2 [K08834; EC 2.7.11.1]
  117435730: myosin-IIIa-like [K08834; EC 2.7.11.1]
  117962409: tropomyosin 3 [K09290]
  117426294: myosin regulatory light chain 2, ventricular/cardiac muscle isoform isoform X1 [K10351]
  117427756: myosin regulatory light chain 2, ventricular/cardiac muscle isoform isoform X1 [K10351]
  117424190: LOW QUALITY PROTEIN: myosin-10-like [K10352]
  117431002: myosin-9-like [K10352]
  117969037: actin, alpha skeletal muscle [K10354]
  117395647: unconventional myosin-Ie [K10356]
  117400541: unconventional myosin-Ig-like [K10356]
  117405716: unconventional myosin-Ib isoform X1 [K10356]
  117426436: unconventional myosin-Ib-like isoform X1 [K10356]
  117426691: LOW QUALITY PROTEIN: unconventional myosin-Ih-like [K10356]
  117428085: LOW QUALITY PROTEIN: unconventional myosin-Ih-like [K10356]
  117428091: unconventional myosin-Ie isoform X1 [K10356]
  117428977: unconventional myosin-If-like [K10356]
  117429517: unconventional myosin-Ic-like isoform X1 [K10356]
  myo1ea (117429550): unconventional myosin-Ie isoform X1 [K10356]
  myo1d (117433451): unconventional myosin-Id [K10356]
  117435546: unconventional myosin-Ig-like [K10356]
  117963322: unconventional myosin-Ic isoform X1 [K10356]
  117966233: unconventional myosin-If-like [K10356]
  117968884: unconventional myosin-Ie-like [K10356]
  117401469: unconventional myosin-Vb [K10357]
  myo5b (117409401): unconventional myosin-Vb isoform X1 [K10357]
  117427768: LOW QUALITY PROTEIN: unconventional myosin-Va-like [K10357]
  117428544: unconventional myosin-Vc-like [K10357]
  117429245: LOW QUALITY PROTEIN: unconventional myosin-Va-like [K10357]
  117963155: unconventional myosin-Vc-like [K10357]
  117966390: unconventional myosin-Vb-like [K10357]
  myo6a (117402301): unconventional myosin-VI isoform X1 [K10358]
  117411100: unconventional myosin-VI-like isoform X1 [K10358]
  117962919: unconventional myosin-VI-like [K10358]
  117406277: unconventional myosin-VIIa [K10359]
  117973044: unconventional myosin-VIIa-like [K10359]
  117401214: LOW QUALITY PROTEIN: unconventional myosin-IXb-like [K10360]
  117428103: unconventional myosin-IXAa-like isoform X1 [K10360]
  117428814: LOW QUALITY PROTEIN: unconventional myosin-IXb-like [K10360]
  117429076: unconventional myosin-IXAa-like [K10360]
  117963116: unconventional myosin-IXAa-like [K10360]
  117418325: myosin XV [K10361]
  myo15b (117424796): myosin XV [K10361]
  myo15ab (117431155): myosin XV [K10361]
  117426818: LOW QUALITY PROTEIN: unconventional myosin-XVIIIb-like [K10362]
  117428128: unconventional myosin-XVIIIb-like [K10362]
  117429519: unconventional myosin-XVIIIa-like isoform X2 [K10362]
  117430611: unconventional myosin-XVIIIa-like isoform X1 [K10362]
  117414634: F-actin-capping protein subunit alpha-2-like [K10364]
  117414683: F-actin-capping protein subunit alpha-2-like [K10364]
  117419718: F-actin-capping protein subunit alpha-2-like [K10364]
  117419997: F-actin-capping protein subunit alpha-2 [K10364]
  117426141: F-actin-capping protein subunit alpha-1 [K10364]
  117965954: F-actin-capping protein subunit alpha-1 [K10364]
  capzb (117411663): F-actin-capping protein subunit beta isoforms 1 and 2 isoform X1 [K10365]
  117969663: F-actin-capping protein subunit beta [K10365]
  117970678: troponin T, slow skeletal muscle-like [K10372]
  117435034: tubulin gamma-1 chain [K10389]
  117429358: tubulin delta chain-like isoform X1 [K10390]
  117430459: tubulin delta chain-like isoform X1 [K10390]
  117403308: tubulin epsilon chain-like [K10391]
  117410766: tubulin epsilon chain-like [K10391]
  117417009: kinesin-like protein KIF1A [K10392]
  117425531: kinesin-like protein KIF1C isoform X10 [K10392]
  117400125: kinesin-like protein KIF2A isoform X1 [K10393]
  117403723: kinesin-like protein KIF2A isoform X1 [K10393]
  117403890: kinesin-like protein KIF24 [K10393]
  117412943: kinesin-like protein KIF2C [K10393]
  117416858: kinesin-like protein KIF2C isoform X1 [K10393]
  117963247: kinesin-like protein KIF24 isoform X1 [K10393]
  117413500: kinesin-like protein KIF3A isoform X1 [K10394]
  117431710: kinesin-like protein KIF3A isoform X1 [K10394]
  kif4 (117412052): kinesin family member 4 [K10395]
  117394460: LOW QUALITY PROTEIN: kinesin-1 heavy chain [K10396; EC 5.6.1.3]
  117400260: kinesin-1 heavy chain isoform X1 [K10396; EC 5.6.1.3]
  117401036: kinesin heavy chain isoform X2 [K10396; EC 5.6.1.3]
  117412040: kinesin heavy chain isoform X1 [K10396; EC 5.6.1.3]
  117426979: kinesin heavy chain-like [K10396; EC 5.6.1.3]
  117962471: kinesin heavy chain-like isoform X1 [K10396; EC 5.6.1.3]
  117415252: LOW QUALITY PROTEIN: kinesin-like protein KIF11 [K10398]
  117418069: kinesin-like protein KIF11 [K10398]
  kif15 (117399332): kinesin family member 15 [K10400]
  kif18a (117432440): kinesin family member 18A [K10401]
  zgc:56231 (117412505): kinesin-like protein KIF20A [K10402]
  117412898: kinesin-like protein KIF20A [K10402]
  117415849: kinesin-like protein KIF20B [K10402]
  117418123: kinesin-like protein KIF20B [K10402]
  117431123: kinesin-like protein KIF20A [K10402]
  kif22 (117399081): kinesin family member 22 [K10403]
  117403026: kinesin family member 26 [K10404]
  kif26ba (117411033): kinesin family member 26 [K10404]
  kif26ab (117435233): kinesin family member 26 [K10404]
  117434181: carboxy-terminal kinesin 2 isoform X1 [K10405; EC 5.6.1.4]
  117964927: carboxy-terminal kinesin 2-like isoform X1 [K10405; EC 5.6.1.4]
  kifl (117420507): kinesin family member C2/C3 [K10406]
  117424693: kinesin family member C2/C3 [K10406]
  117425101: kinesin family member C2/C3 [K10406]
  si:ch211-257p13.3 (117435582): kinesin family member C2/C3 [K10406]
  117395013: kinesin light chain 1-like [K10407]
  117398700: kinesin light chain 2 isoform X1 [K10407]
  117402717: kinesin light chain 1-like isoform X1 [K10407]
  klc1b (117411160): kinesin light chain 1 [K10407]
  117414536: kinesin light chain 1-like [K10407]
  117417066: kinesin light chain 1 isoform X1 [K10407]
  117422572: kinesin light chain 1-like isoform X1 [K10407]
  117967877: kinesin light chain 2-like isoform X1 [K10407]
  117968578: kinesin light chain 1-like isoform X1 [K10407]
  dnah5l (117394386): dynein heavy chain 5, axonemal isoform X2 [K10408]
  dnah5 (117394491): dynein heavy chain 5, axonemal [K10408]
  117399496: LOW QUALITY PROTEIN: dynein heavy chain 11, axonemal-like [K10408]
  dnah2 (117404550): dynein heavy chain 2, axonemal [K10408]
  dnah9l (117406765): LOW QUALITY PROTEIN: dynein heavy chain 11, axonemal [K10408]
  dnah7 (117408673): dynein heavy chain 7, axonemal isoform X1 [K10408]
  dnah6 (117409537): dynein heavy chain 6, axonemal [K10408]
  117411206: LOW QUALITY PROTEIN: dynein heavy chain 8, axonemal-like [K10408]
  dnah12 (117412512): dynein heavy chain 12, axonemal [K10408]
  117415792: dynein heavy chain 3, axonemal-like [K10408]
  117418465: dynein heavy chain 3, axonemal-like [K10408]
  117424597: LOW QUALITY PROTEIN: dynein heavy chain 9, axonemal-like [K10408]
  117427061: LOW QUALITY PROTEIN: dynein heavy chain 10, axonemal-like [K10408]
  dnah10 (117427603): LOW QUALITY PROTEIN: dynein heavy chain 10, axonemal [K10408]
  dnah3 (117431455): dynein heavy chain 3, axonemal [K10408]
  dnah1 (117964084): LOW QUALITY PROTEIN: dynein heavy chain 1, axonemal-like [K10408]
  117967910: dynein heavy chain 2, axonemal-like [K10408]
  117403777: dynein intermediate chain 2, ciliary-like [K10409]
  117404066: dynein intermediate chain 2, ciliary-like [K10409]
  117413485: axonemal dynein light intermediate polypeptide 1-like [K10410]
  117413583: axonemal dynein light intermediate polypeptide 1-like [K10410]
  dnal1 (117422395): dynein light chain 1, axonemal [K10411]
  117434068: dynein light chain 1, axonemal-like isoform X1 [K10411]
  117433085: dynein light chain 4, axonemal [K10412]
  117433135: dynein light chain 4, axonemal [K10412]
  117407736: cytoplasmic dynein 1 heavy chain 1 isoform X1 [K10413]
  117963917: cytoplasmic dynein 1 heavy chain 1 isoform X1 [K10413]
  117406115: cytoplasmic dynein 2 heavy chain 1-like isoform X1 [K10414]
  117406278: cytoplasmic dynein 2 heavy chain 1-like isoform X1 [K10414]
  dync1i1a (117394423): cytoplasmic dynein 1 intermediate chain 1 isoform X1 [K10415]
  117408705: cytoplasmic dynein 1 intermediate chain 2-like isoform X1 [K10415]
  117426375: cytoplasmic dynein 1 intermediate chain 2 isoform X1 [K10415]
  dync1li1 (117399508): cytoplasmic dynein 1 light intermediate chain 1 [K10416]
  117424666: cytoplasmic dynein 1 light intermediate chain 2-like isoform X1 [K10416]
  117425705: cytoplasmic dynein 1 light intermediate chain 2 isoform X1 [K10416]
  dync2li1 (117410851): cytoplasmic dynein 2 light intermediate chain 1 [K10417]
  117427875: dynein light chain 1, cytoplasmic [K10418]
  117429247: dynein light chain 2, cytoplasmic [K10418]
  117963284: dynein light chain 2, cytoplasmic [K10418]
  117973287: dynein light chain 1, cytoplasmic [K10418]
  117417472: dynein light chain roadblock-type 1 [K10419]
  117424384: dynein light chain roadblock-type 2-like [K10419]
  117425456: dynein light chain roadblock-type 2 [K10419]
  117964443: dynein light chain roadblock-type 1 [K10419]
  117403030: dynein light chain Tctex-type 1-like [K10420]
  117405752: dynein light chain Tctex-type 3-like [K10420]
  dynlt3 (117406577): dynein light chain Tctex-type 3 [K10420]
  117411555: dynein light chain Tctex-type 1 [K10420]
  117413442: dynein light chain Tctex-type 1-like [K10420]
  117413887: dynein light chain Tctex-type 1-like [K10420]
  117401137: dynactin subunit 2 isoform X1 [K10424]
  117967045: dynactin subunit 2-like isoform X1 [K10424]
  117400580: dynactin subunit 3-like [K10425]
  117435544: dynactin subunit 3-like [K10425]
  117413456: dynactin subunit 4 isoform X1 [K10426]
  117431646: dynactin subunit 4-like isoform X1 [K10426]
  117417666: dynactin subunit 5 [K10427]
  117431173: dynactin subunit 5-like [K10427]
  117420762: dynactin subunit 6 [K10428]
  117420815: dynactin subunit 6 [K10428]
  117423522: dynein intermediate chain 3, ciliary-like [K11143]
  117424759: dynein intermediate chain 3, ciliary-like isoform X1 [K11143]
  117408768: centromere-associated protein E-like [K11498]
  117421008: LOW QUALITY PROTEIN: centromere-associated protein E [K11498]
  117404085: troponin C, skeletal muscle-like [K12042]
  117425678: troponin C, skeletal muscle isoform X1 [K12042]
  117964416: troponin C, skeletal muscle-like [K12042]
  117432429: troponin I, fast skeletal muscle-like [K12043]
  117435189: troponin I, fast skeletal muscle-like [K12043]
  117435190: troponin I, fast skeletal muscle-like [K12043]
  117402814: actin, alpha skeletal muscle 2 [K12314]
  117422419: actin, alpha cardiac muscle [K12314]
  117394376: unconventional myosin-X-like [K12559]
  117400356: unconventional myosin-X-like [K12559]
  myo10l3 (117409293): unconventional myosin-X [K12559]
  117422148: myosin light chain 4-like [K12750]
  117397746: myosin regulatory light chain 2, atrial isoform [K12754]
  117966074: myosin regulatory light chain 2, atrial isoform-like [K12754]
  117427144: LOW QUALITY PROTEIN: myosin regulatory light polypeptide 9 [K12755]
  117431434: myosin regulatory light polypeptide 9 [K12755]
  117429842: myosin regulatory light chain 2B, cardiac muscle isoform isoform X1 [K12756]
  117962362: myosin regulatory light chain 2B, cardiac muscle isoform-like [K12756]
  117394724: myosin regulatory light polypeptide 9 [K12757]
  117399231: myosin regulatory light polypeptide 9 [K12757]
  117398320: myosin regulatory light chain 2, skeletal muscle isoform [K12758]
  117398970: myosin regulatory light chain 2, skeletal muscle isoform type 2-like [K12758]
  117411421: myosin regulatory light chain 2, skeletal muscle isoform-like [K12758]
  117409342: protein Hook homolog 3 isoform X1 [K16536]
  117421161: protein Hook homolog 3-like isoform X1 [K16536]
  117397964: beta-centractin [K16575]
  117415960: alpha-centractin [K16575]
  117418599: alpha-centractin [K16575]
  117968929: beta-centractin [K16575]
  117415891: LOW QUALITY PROTEIN: actin-related protein 10-like [K16576]
  117421985: LOW QUALITY PROTEIN: actin-related protein 10-like [K16576]
  117397369: BICD family-like cargo adapter 2 isoform X1 [K16756]
  117420360: BICD family-like cargo adapter 2 isoform X1 [K16756]
  117426657: BICD family-like cargo adapter 1 isoform X1 [K16756]
  117429492: BICD family-like cargo adapter 1 [K16756]
  117973324: BICD family-like cargo adapter 1 isoform X1 [K16756]
  117429324: kinesin-like protein KIF23 isoform X1 [K17387]
  kif23 (117963094): kinesin-like protein KIF23 isoform X1 [K17387]
  117406017: LOW QUALITY PROTEIN: unconventional myosin-XVI-like [K17481]
  117407102: unconventional myosin-XVI-like isoform X1 [K17481]
  117398325: myosin-7 [K17751]
  kif16ba (117403296): kinesin family member 16B [K17916]
  kif25 (117410527): kinesin family member 25 [K18627]
  117428345: kinesin-like protein kif7 isoform X1 [K18806]
  117429010: kinesin-like protein kif7 isoform X1 [K18806]
  117420177: kinesin-like protein KIF3B [K20196]
  117430212: kinesin-like protein KIF3B [K20196]
  117403241: kinesin family member 3C [K20197]
  117410348: kinesin family member 3C [K20197]
  si:ch211-63b16.4 (117411134): kinesin family member 3C [K20197]
  117425360: kinesin-like protein KIF17 isoform X1 [K20198]
  117432125: kinesin-like protein KIF17 [K20198]
  myo7ba (117423655): unconventional myosin-VIIa [K21868]
  117414974: kinesin-like protein KIF21A isoform X1 [K24185]
  117419846: kinesin-like protein KIF21A isoform X1 [K24185]
  kif21b (117432008): kinesin-like protein KIF21B isoform X2 [K24185]
  117407590: myosin heavy chain, fast skeletal muscle-like [K24220]
  117407591: myosin heavy chain, fast skeletal muscle [K24220]
  117407656: myosin heavy chain, fast skeletal muscle-like [K24220]
  dnai3 (117400186): WD repeat-containing protein 63 [K24722]
  dnai4 (117417427): WD repeat-containing protein 78 [K24723]
  117409820: kinesin-associated protein 3 [K25388]
  117417455: kinesin-associated protein 3-like [K25388]
  117431786: tctex1 domain-containing protein 3 [K25419]
  117401215: tctex1 domain-containing protein 1-B-like [K25420]
  117417214: tctex1 domain-containing protein 1-B-like [K25420]
  dynlt5 (117401049): tctex1 domain-containing protein 1 [K25421]
  117430516: LOW QUALITY PROTEIN: unconventional myosin-XIX-like [K25838]
  117964212: LOW QUALITY PROTEIN: unconventional myosin-XIX-like [K25838]
  117423329: kinesin family member 19 [K26157]
  117424290: kinesin family member 19 [K26157]
  si:dkey-26i13.8 (117431250): kinesin family member 19 [K26157]
